Retinol metabolism in Lophotis ruficrista

Class: Cofactor metabolism. Proteins placed by automatic annotation (unreviewed entries).

Member: NADP-retinol dehydrogenase (EC 1.1.1.300). Genes: Rdh10 (LOPRUF_R05658, A0A7K8K247)
  all-trans-retinol + NADP(+) = all-trans-retinal + NADPH + H(+) [RHEA:25033]
